Riboflavin biosynthesis in Pelobacter propionicus DSM 2379

Class: Cofactor biosynthesis. Proteins placed by automatic annotation (unreviewed entries).

Sub-pathway: 2-hydroxy-3-oxobutyl phosphate from D-ribulose 5-phosphate
Step 1 of 1: 3,4-dihydroxy-2-butanone-4-phosphate synthase (EC 4.1.99.12); GTP cyclohydrolase II (EC 3.5.4.25). Genes: ribBA (Ppro_1652, A1APJ6)
  D-ribulose 5-phosphate = (2S)-2-hydroxy-3-oxobutyl phosphate + formate + H(+) [RHEA:18457]
  GTP + 4 H2O = 2,5-diamino-6-hydroxy-4-(5-phosphoribosylamino)-pyrimidine + formate + 2 phosphate + 3 H(+) [RHEA:23704]

Sub-pathway: 5-amino-6-(D-ribitylamino)uracil from GTP
Step 2 of 4: diaminohydroxyphosphoribosylaminopyrimidine deaminase (EC 3.5.4.26); 5-amino-6-(5-phosphoribosylamino)uracil reductase (EC 1.1.1.193). Genes: Ppro_1596 (A1APE1)
  2,5-diamino-6-hydroxy-4-(5-phosphoribosylamino)-pyrimidine + H2O + H(+) = 5-amino-6-(5-phospho-D-ribosylamino)uracil + NH4(+) [RHEA:21868]
  5-amino-6-(5-phospho-D-ribitylamino)uracil + NADP(+) = 5-amino-6-(5-phospho-D-ribosylamino)uracil + NADPH + H(+) [RHEA:17845]
